Metabolic network seed_Seed176299_3 of Agrobacterium fabrum (strain C58 / ATCC 33970) (Agrobacterium tumefaciens (strain C58)): one group of reactions.

- RXN0-5118.c (rxn08710): ADP-L-glycero-beta-D-manno-heptose + alpha-Kdo-(2->4)-alpha-Kdo-(2->6)-lipid A (E. coli) <=> ADP + H(+) + L-alpha-D-Hep-(1->5)-[alpha-Kdo-(2->4)]-alpha-Kdo-(2->6)-lipid A (E. coli) [cytoplasm]
- Nicotinate-nucleotide:dimethylbenzimidazole phospho-D-ribosyltransferase (rxn02897): nicotinate beta-D-ribonucleotide + 5,6-dimethylbenzimidazole <=> alpha-ribazole 5'-phosphate + H(+) + nicotinate [cytoplasm]. Genes: peg.249
- inosine:phosphate alpha-D-ribosyltransferase (rxn01358): alpha-D-ribose 1-phosphate + hypoxanthine <=> inosine + phosphate [cytoplasm]. Genes: peg.898 or peg.1555
- Adenosine:phosphate alpha-D-ribosyltransferase (rxn01138): alpha-D-ribose 1-phosphate + adenine <=> adenosine + phosphate [cytoplasm]. Genes: peg.898 or peg.1555
- glycogen synthase (ADPGlc) (rxn08615): ADP + Glycogen <=> ADP-alpha-D-glucose + glycogen(n-1) [cytoplasm]. Genes: peg.3539 or peg.4768
- GMP:diphosphate 5-phospho-alpha-D-ribosyltransferase (rxn00915): 5-phospho-alpha-D-ribose 1-diphosphate + guanine => GMP + diphosphate [cytoplasm]. Genes: peg.4176 or peg.2777
- IMP:diphosphate phospho-D-ribosyltransferase (rxn00836): 5-phospho-alpha-D-ribose 1-diphosphate + hypoxanthine => IMP + diphosphate [cytoplasm]. Genes: peg.4176
- UDP-2,3-bis(3-hydroxytetradecanoyl)glucosamine:2,3-bis-(3-hydroxytetradecanoyl)-alpha-D-glucosaminyl-1-phosphate 2,3-bis(3-hydroxytetradecanoyl)-glucosaminyltransferase (rxn03159): UDP + lipid A disaccharide (E. coli) + H(+) <=> UDP-2-N,3-O-bis[(3R)-3-hydroxytetradecanoyl]-alpha-D-glucosamine + 2-N,3-O-bis[(3R)-3-hydroxytetradecanoyl]-alpha-D-glucosaminyl 1-phosphate [cytoplasm]. Genes: peg.77 or peg.1727
- Deoxyadenosine:orthophosphate ribosyltransferase (rxn01859): 2-deoxy-alpha-D-ribose 1-phosphate + adenine <=> 2'-deoxyadenosine + phosphate [cytoplasm]. Genes: peg.898 or peg.1555
- guanosine:phosphate alpha-D-ribosyltransferase (rxn01548): alpha-D-ribose 1-phosphate + guanine <=> guanosine + phosphate [cytoplasm]. Genes: peg.898 or peg.1555
- Deoxyguanosine:orthophosphate ribosyltransferase (rxn01446): 2-deoxy-alpha-D-ribose 1-phosphate + guanine <=> 2'-deoxyguanosine + phosphate [cytoplasm]. Genes: peg.898 or peg.1555
- Deoxyinosine:orthophosphate ribosyltransferase (rxn01985): 2-deoxy-alpha-D-ribose 1-phosphate + hypoxanthine <=> 2'-deoxyinosine + phosphate [cytoplasm]. Genes: peg.898 or peg.1555
- sucrose:phosphate alpha-D-glucosyltransferase (rxn00577): D-fructose + alpha-D-glucose 1-phosphate <=> sucrose + phosphate [cytoplasm]. Genes: peg.5340
- 1-(5-phospho-D-ribosyl)-ATP:diphosphate phospho-alpha-D-ribosyl-transferase (rxn00789): 5-phospho-alpha-D-ribose 1-diphosphate + ATP => diphosphate + 1-(5-phospho-beta-D-ribosyl)-ATP [cytoplasm]. Genes: peg.1042 and peg.1043
- 5-phosphoribosylamine:diphosphate phospho-alpha-D-ribosyltransferase (glutamate-amidating) (rxn00790): 5-phospho-alpha-D-ribose 1-diphosphate + L-glutamine + H2O => diphosphate + 5-phospho-beta-D-ribosylamine + L-glutamate [cytoplasm]. Genes: peg.2175
- Nicotinate D-ribonucleotide:diphosphate phosphoribosyltransferase (rxn01265): nicotinate beta-D-ribonucleotide + diphosphate <=> 5-phospho-alpha-D-ribose 1-diphosphate + H(+) + nicotinate [cytoplasm]. Genes: peg.978
- Nicotinate-nucleotide:pyrophosphate phosphoribosyltransferase (carboxylating) (rxn02402): 5-phospho-alpha-D-ribose 1-diphosphate + 2 H(+) + quinolinate => nicotinate beta-D-ribonucleotide + diphosphate + CO2 [cytoplasm]. Genes: peg.3560
- Nicotinate D-ribonucleoside:orthophosphate ribosyltransferase (rxn01647): beta-D-ribosylnicotinate + phosphate <=> alpha-D-ribose 1-phosphate + H(+) + nicotinate [cytoplasm]. Genes: peg.898 or peg.1555
- Orotidine-5'-phosphate:diphosphate phospho-alpha-D-ribosyl-transferase (rxn01362): 5-phospho-alpha-D-ribose 1-diphosphate + orotate => orotidine 5'-phosphate + diphosphate [cytoplasm]. Genes: peg.853
- N-Ribosylnicotinamide:orthophosphate ribosyltransferase (rxn01646): beta-nicotinamide D-riboside + phosphate <=> alpha-D-ribose 1-phosphate + H(+) + nicotinamide [cytoplasm]. Genes: peg.898 or peg.1555
- Xanthosine:orthophosphate ribosyltransferase (rxn01649): alpha-D-ribose 1-phosphate + xanthine <=> xanthosine + phosphate [cytoplasm]. Genes: peg.898 or peg.1555
- XMP:pyrophosphate phosphoribosyltransferase (rxn01544): 5-phospho-alpha-D-ribose 1-diphosphate + xanthine => XMP + diphosphate [cytoplasm]. Genes: peg.4176 or peg.2777
- AMP:diphosphate phospho-D-ribosyltransferase (rxn00139): 5-phospho-alpha-D-ribose 1-diphosphate + adenine => diphosphate + AMP [cytoplasm]. Genes: peg.92
- N-(5-Phospho-D-ribosyl)anthranilate:pyrophosphate phosphoribosyl-transferase (rxn00791): 5-phospho-alpha-D-ribose 1-diphosphate + anthranilate => diphosphate + N-(5-phospho-beta-D-ribosyl)anthranilate [cytoplasm]. Genes: peg.2734
- CMP-3-deoxy-D-manno-oct-2-ulosonate:lipid IVA 3-deoxy-D-manno-oct-2-ulosonate transferase (rxn03182): alpha-Kdo-(2->6)-lipid IVA (E. coli) + CMP + H(+) <=> CMP-3-deoxy-beta-D-manno-octulosonate + lipid IVA (E. coli) [cytoplasm]. Genes: peg.1059
- CMP-3-deoxy-D-manno-oct-2-ulosonate:(KDO)-lipid IVA 3-deoxy-D-manno-oct-2-ulosonate transferase (rxn03439): alpha-Kdo-(2->6)-lipid IVA (E. coli) + CMP-3-deoxy-beta-D-manno-octulosonate <=> CMP + alpha-Kdo-(2->4)-alpha-Kdo-(2->6)-lipid IVA (E. coli) + H(+) [cytoplasm]. Genes: peg.1059
- thymidine:phosphate deoxy-alpha-D-ribosyltransferase (rxn01146): 2-deoxy-alpha-D-ribose 1-phosphate + Thymine <=> thymidine + phosphate [cytoplasm]. Genes: peg.900
- UDP-N-acetyl-D-glucosamine:N-acetyl-alpha-D-muramyl(oyl-L-Ala-gamma-D-Glu-L-Lys-D-Ala-D-Ala)-diphosphoundecaprenol 4-beta-N-acetylglucosaminlytransferase (rxn03933): UDP + beta-D-GlcNAc-(1->4)-Mur2Ac(oyl-L-Ala-gamma-D-Glu-L-Lys-D-Ala-D-Ala)-di-trans,octa-cis-undecaprenyl diphosphate + H(+) <=> UDP-N-acetyl-alpha-D-glucosamine + Mur2Ac(oyl-L-Ala-gamma-D-Glu-L-Lys-D-Ala-D-Ala)-di-trans,octa-cis-undecaprenyl diphosphate [cytoplasm]. Genes: peg.462
- UDP-N-acetyl-D-glucosamine:undecaprenyl-diphospho-N-acetylmuramoyl-L-alanyl-gamma-D-glutamyl-meso-2,6-diaminopimeloyl-D-alanyl-D-alanine 4-beta-N-acetylglucosaminlytransferase (rxn03408): UDP + di-trans,octa-cis-undecaprenyl diphospho-[N-acetyl-alpha-D-glucosaminyl-(1->4)]-N-acetyl-alpha-D-muramoyl-L-alanyl-D-glutamyl-meso-2,6-diaminopimeloyl-D-alanyl-D-alanine + H(+) <=> UDP-N-acetyl-alpha-D-glucosamine + di-trans,octa-cis-undecaprenyl diphospho-N-acetyl-alpha-D-muramoyl-L-alanyl-D-glutamyl-meso-2,6-diaminopimeloyl-D-alanyl-D-alanine [cytoplasm]. Genes: peg.462
- deoxyuridine:orthophosphate 2-deoxy-D-ribosyltransferase (rxn01799): 2-deoxy-alpha-D-ribose 1-phosphate + Uracil <=> 2'-deoxyuridine + phosphate [cytoplasm]. Genes: peg.898 or peg.1555
- UMP:diphosphate phospho-alpha-D-ribosyltransferase (rxn00711): 5-phospho-alpha-D-ribose 1-diphosphate + Uracil => diphosphate + UMP [cytoplasm]. Genes: peg.902

Group: Transferases: glycosyltransferases (EC 2.4)
